Glutathione metabolism in Hufsiella arboris

Class: Sulfur metabolism. Proteins placed by automatic annotation (unreviewed entries).

Member: gamma-glutamyltransferase (EC 2.3.2.2); glutathione gamma-glutamate hydrolase (EC 3.4.19.13). Genes: ggt (GS399_08270, A0A7K1Y8Q8)
  an N-terminal (5-L-glutamyl)-[peptide] + an alpha-amino acid = 5-L-glutamyl amino acid + an N-terminal L-alpha-aminoacyl-[peptide] [RHEA:23904]
  an S-substituted glutathione + H2O = an S-substituted L-cysteinylglycine + L-glutamate [RHEA:59468]
  glutathione + H2O = L-cysteinylglycine + L-glutamate [RHEA:28807]
